Acetyl-CoA biosynthesis in Agrococcus jenensis

Class: Metabolic intermediate biosynthesis. Proteins placed by automatic annotation (unreviewed entries).

Sub-pathway: acetyl-CoA from acetate
Step 1 of 2: acetate kinase (EC 2.7.2.1). Genes: ackA (EDD26_0376, A0A3N2APQ5)
  acetate + ATP = acetyl phosphate + ADP [RHEA:11352]
Step 2 of 2: phosphate acetyltransferase (EC 2.3.1.8). Genes: EDD26_0377 (A0A3N2APN9)
  acetyl-CoA + phosphate = acetyl phosphate + CoA [RHEA:19521]
